Monobactam biosynthesis - Paenibacillus chitinolyticus
KEGG pathway pchi00261
Organism: Paenibacillus chitinolyticus (Prokaryotes > Bacteria > Bacilli > Paenibacillus)
Genes are placed on KEGG's reference pathway by orthology. The organism may not use every step.
Class: Metabolism > Biosynthesis of other secondary metabolites

## Reactions
L-Aspartate => 4-Phospho-L-aspartate. ATP + L-Aspartate <=> ADP + 4-Phospho-L-aspartate (R00480, EC 2.7.2.4). Catalysed by aspartate kinase: PC41400_11085, PC41400_21145.
Sulfate => Adenylyl sulfate. ATP + Sulfate <=> Diphosphate + Adenylyl sulfate (R00529, EC 2.7.7.4). Catalysed by sulfate adenylyltransferase: sat (PC41400_28980).
Pyruvate + L-Aspartate 4-semialdehyde => (2S,4S)-4-Hydroxy-2,3,4,5-tetrahydrodipicolinate. L-Aspartate 4-semialdehyde + Pyruvate <=> (2S,4S)-4-Hydroxy-2,3,4,5-tetrahydrodipicolinate + H2O (R10147, EC 4.3.3.7). Catalysed by 4-hydroxy-tetrahydrodipicolinate synthase: PC41400_21140.
(2S,4S)-4-Hydroxy-2,3,4,5-tetrahydrodipicolinate => 2,3,4,5-Tetrahydrodipicolinate. 2,3,4,5-Tetrahydrodipicolinate + NAD+ + H2O <=> (2S,4S)-4-Hydroxy-2,3,4,5-tetrahydrodipicolinate + NADH + H+ (R04198, EC 1.17.1.8). Catalysed by 4-hydroxy-tetrahydrodipicolinate reductase: PC41400_11935.
(2S,4S)-4-Hydroxy-2,3,4,5-tetrahydrodipicolinate => 2,3,4,5-Tetrahydrodipicolinate. 2,3,4,5-Tetrahydrodipicolinate + NADP+ + H2O <=> (2S,4S)-4-Hydroxy-2,3,4,5-tetrahydrodipicolinate + NADPH + H+ (R04199, EC 1.17.1.8). Catalysed by 4-hydroxy-tetrahydrodipicolinate reductase: PC41400_11935.

## Other genes on the map
PC41400_21150: aspartate-semialdehyde dehydrogenase [K00133; EC 1.2.1.11]
